AGORA2 Rothia aeria F0474: Folate metabolism
Organism: Rothia aeria F0474
30 reactions and 23 genes.

- chorismate + L-glutamine → 4-amino-4-deoxychorismate + L-glutamate in the cytosol. 4-amino-4-deoxychorismate synthase (EC 2.6.1.85), encoded by 1125724.3.1411_21_22.peg or 1125724.3.1411_21_22.peg or 1125724.3.7_21.peg.
- 4-amino-4-deoxychorismate → 4-Aminobenzoate + H+ + Pyruvate in the cytosol. 4-aminobenzoate synthase (EC 4.1.3.38), encoded by 1125724.3.1211.peg.
- 2-Amino-4-hydroxy-6-hydroxymethyl-7,8-dihydropteridine + 4-Aminobenzoate → Dihydropteroate + H2O in the cytosol. dihydropteroate synthase (EC 2.5.1.15), encoded by g.24422.CDS.1293.
- ATP + Dihydropteroate + L-glutamate → ADP + 7,8-Dihydrofolate + H+ + phosphate in the cytosol. dihydrofolate synthase (EC 6.3.2.12), encoded by 1125724.3.1302_11_19.peg.
- 7,8-Dihydrofolate + NADP+ ⇌ Folate + NADPH in the cytosol. dihydrofolate reductase (EC 1.5.1.3), encoded by g.24422.CDS.258.
- 7,8-Dihydrofolate + H+ + NADPH ⇌ NADP+ + 5,6,7,8-Tetrahydrofolate in the cytosol. Dihydrofolate Reductase (EC 1.5.1.3), encoded by 1125724.3.745_12.peg.
- ATP + 4 L-glutamate + 5,6,7,8-Tetrahydrofolate → pentaglutamyl folate (THF) + ADP + 3 H2O + H+ + phosphate in the cytosol. Folylpolyglutamate Synthetase (EC 6.3.2.17), encoded by 1125724.3.peg.1302.
- ATP + L-glutamate + 5,6,7,8-Tetrahydrofolate → ADP + H+ + phosphate + Tetrahydrofolyl-[Glu](2) in the cytosol. TetrahydrofolateL-glutamate gamma-ligase (ADP-forming) (EC 6.3.2.17), encoded by 1125724.3.1302_11_19.peg.
- ATP + Formate + 5,6,7,8-Tetrahydrofolate → 10-Formyltetrahydrofolate + ADP + phosphate in the cytosol. Formate-Tetrahydrofolate Ligase (EC 6.3.2.17), encoded by g.24422.CDS.101.
- 10-Formyltetrahydrofolate + ATP + 4 L-glutamate → 10-formyltetrahydrofolate-[Glu](5) + ADP + 3 H2O + H+ + phosphate in the cytosol. Folylpolyglutamate Synthetase (10Fthf) (EC 6.3.2.17), encoded by g.24422.CDS.1422 and g.24422.CDS.1422.
- H2O + 5,10-Methenyltetrahydrofolate ⇌ 10-Formyltetrahydrofolate + H+ in the cytosol. Methenyltetrahydrofolate Cyclohydrolase (EC 3.5.4.9), encoded by g.24422.CDS.101 or (g.24422.CDS.1402 and g.24422.CDS.1402).
- 5-Formiminotetrahydrofolate + L-glutamate ⇌ N-Formimidoyl-L-glutamate + H+ + 5,6,7,8-Tetrahydrofolate in the cytosol. Glutamate formiminotransferase (EC 2.1.2.5) @ Glutamate formyltransferase, encoded by g.24422.CDS.428.
- Glycine + NAD+ + 5,6,7,8-Tetrahydrofolate → CO2 + 5,10-Methylenetetrahydrofolate + NADH + Ammonium in the cytosol. Glycine Cleavage System (EC 2.1.2.10), encoded by g.24422.CDS.1883.
- 5-Methyltetrahydrofolate + NADP+ ⇌ 2 H+ + 5,10-Methylenetetrahydrofolate + NADPH in the cytosol. methylenetetrahydrofolate reductase NADPH2 (EC 1.5.1.20), encoded by g.24422.CDS.2181.
- 5,10-Methylenetetrahydrofolate + NADP+ ⇌ 5,10-Methenyltetrahydrofolate + NADPH in the cytosol. Methylenetetrahydrofolate Dehydrogenase (NADP) (EC 1.5.1.5), encoded by g.24422.CDS.1402 and g.24422.CDS.1402.
- 5-formyltetrahydrofolate(2-) + H+ ⇌ H2O + 5,10-Methenyltetrahydrofolate in the cytosol. aminomethyltransferase, encoded by g.24422.CDS.1883.
- 4-Aminobenzoate + 6-hydroxymethyl-dihydropterin pyrophosphate → Dihydropteroate + Diphosphate in the cytosol. dihydropteroate synthase (EC 2.5.1.15), encoded by 1125724.3.peg.1490.
- 2-Amino-4-hydroxy-6-hydroxymethyl-7,8-dihydropteridine diphosphate + 4-Aminobenzoate → Dihydropteroate + Diphosphate in the cytosol. dihydropteroate synthase (EC 2.5.1.15), encoded by 1125724.3.1490.peg.
- meso-2,6-Diaminoheptanedioate + H2O + NADP+ ⇌ H+ + L-2-Amino-6-oxopimelate + NADPH + Ammonium in the cytosol. Meso-diaminopimelate D-dehydrogenase (EC 1.4.1.16), encoded by 1125724.3.1879.peg.
- 7,8-dihydroneopterin 3-triphosphate(4-) + H2O → Dihydroneopterin monophosphate + H+ + Diphosphate in the cytosol. Dihydroneopterin triphosphate pyrophosphatase (EC 3.6.1.-), no gene assigned.
- Dihydroneopterin monophosphate + H2O → Dihydroneopterin + phosphate in the cytosol. Dihydroneopterin monophosphate dephosphorylase (EC 3.6.1.-), no gene assigned.
- Dihydroneopterin → 2-Amino-4-hydroxy-6-hydroxymethyl-7,8-dihydropteridine + glycolaldehyde in the cytosol. dihydroneopterin aldolase (EC 4.1.2.25), encoded by 1125724.3.1491_7.peg.
- 2-Amino-4-hydroxy-6-hydroxymethyl-7,8-dihydropteridine + ATP → 2-Amino-4-hydroxy-6-hydroxymethyl-7,8-dihydropteridine diphosphate + AMP + H+ in the cytosol. 2-amino-4-hydroxy-6-hydroxymethyldihydropteridine diphosphokinase (EC 2.7.6.3), encoded by 1125724.3.1492.peg.
- Dihydroneopterin → 6-hydroxymethyl dihydropterin + glycolaldehyde in the cytosol. dihydroneopterin aldolase (EC 4.1.2.25), encoded by 1125724.3.peg.1491.
- 6-hydroxymethyl dihydropterin + ATP → 6-hydroxymethyl-dihydropterin pyrophosphate + AMP + H+ in the cytosol. 6-hydroxymethyl-dihydropterin pyrophosphokinase (EC 2.7.6.3), encoded by 1125724.3.peg.1492.
- 5-formyltetrahydrofolate(2-) + ATP → ADP + 5,10-Methenyltetrahydrofolate + phosphate in the cytosol. 5-Formethyltetrahydrofolate Cyclo-Ligase (EC 6.3.3.2), encoded by g.24422.CDS.1817.
- GTP + H2O → Formamidopyrimidine nucleoside triphosphate in the cytosol. GTP 7, 8-8, 9-Dihydrolase (EC 3.5.4.16), encoded by g.24422.CDS.1040.
- Formamidopyrimidine nucleoside triphosphate + H2O → 2,5-Diaminopyrimidine nucleoside triphosphate + Formate + H+ in the cytosol. Formamidopyrimidine Nucleoside Triphosphate 7, 8-8, 9-Dihydrolase (EC 3.5.4.16), encoded by g.24422.CDS.1040.
- 2,5-Diaminopyrimidine nucleoside triphosphate → 2,5-Diamino-6-(5-triphosphoryl-3,4-trihydroxy-2-oxopentyl)- amino-4-oxopyrimidine in the cytosol. GTP 7, 8-8, 9-Dihydrolase (EC 3.5.4.16), encoded by g.24422.CDS.1040.
- 7,8-dihydroneopterin 3-triphosphate(4-) + H2O → 2,5-Diamino-6-(5-triphosphoryl-3,4-trihydroxy-2-oxopentyl)- amino-4-oxopyrimidine in the cytosol. 2-Amino-4-Hydroxy-6- (Erythro-1, 2, 3-Trihydroxypropyl) Dihydropteridine Triphosphate 7, 8-8, 9-Dihydrolase (EC 3.5.4.16), encoded by g.24422.CDS.1040.

Genes: 1125724.3.1211.peg, 1125724.3.1411_21_22.peg, 1125724.3.7_21.peg, 1125724.3.1879.peg, g.24422.CDS.258, 1125724.3.745_12.peg, 1125724.3.1302_11_19.peg, 1125724.3.1491_7.peg, 1125724.3.peg.1491, g.24422.CDS.1293, 1125724.3.peg.1490, 1125724.3.1490.peg, g.24422.CDS.1883, 1125724.3.peg.1302, g.24422.CDS.1422, g.24422.CDS.1817, g.24422.CDS.101, g.24422.CDS.428, 1125724.3.1492.peg, 1125724.3.peg.1492, g.24422.CDS.2181, g.24422.CDS.1402, g.24422.CDS.1040